# Protein translocation > chloroplast > inner envelope TIC translocation system > AAA-ATPase motor complex > malate dehydrogenase component

Organism: Eragrostis curvula
Source: MapMan bin assignment (PLAZA 5.0)

Genes assigned to this bin (1):
- EJB05_48922

Identifier: 23.1.3.4.3
Parent bin: Protein translocation > chloroplast > inner envelope TIC translocation system > AAA-ATPase motor complex
